Teichoic acid biosynthesis - Corynebacterium urogenitale
KEGG pathway cuo00552
Organism: Corynebacterium urogenitale (Prokaryotes > Bacteria > Actinomycetota > Corynebacterium)
The steps and any description are KEGG's general ones. This genome's genes are matched to them by orthology.
Class: Metabolism > Glycan biosynthesis and metabolism

Reactions:
di-trans,poly-cis-Undecaprenyl diphosphate => di-trans,poly-cis-Undecaprenyl phosphate. di-trans,poly-cis-Undecaprenyl diphosphate + H2O <=> di-trans,poly-cis-Undecaprenyl phosphate + Orthophosphate (R05627, EC 3.6.1.27). Catalysed by undecaprenyl-diphosphatase: uppP (CUROG_04865).
UDP-N-acetyl-D-glucosamine + di-trans,poly-cis-Undecaprenyl phosphate => N-Acetyl-alpha-D-glucosaminyl-diphospho-ditrans,octacis-undecaprenol. UDP-N-acetyl-D-glucosamine + di-trans,poly-cis-Undecaprenyl phosphate <=> N-Acetyl-alpha-D-glucosaminyl-diphospho-ditrans,octacis-undecaprenol + UMP (R12859, EC 2.7.8.33). Catalysed by UDP-GlcNAc:undecaprenyl-phosphate/decaprenyl-phosphate GlcNAc-1-phosphate transferase: wecA (CUROG_06765).
